Apoptotic execution phase

Organism: Gallus gallus
Source: Reactome R-GGA-75153; GO: execution phase of apoptosis (GO:0097194)

Inferred computationally, by protein orthology, from the curated human pathway; names of forms and residue numbers follow that pathway's proteins.

PMID: 12655297

Part of: Apoptosis
Sub-pathways:
- Apoptotic cleavage of cellular proteins
- Apoptosis induced DNA fragmentation

Steps (the source gives no order):

Step 1. Translocation of active caspase-8 to the mitochondrial membrane
Inputs: active caspase-8 [cytosol]
Outputs: active caspase-8 [mitochondrial outer membrane]
Where:
  active caspase-8 = complex of 2 Caspase-8 dimer
  Caspase-8 dimer = complex of CASP8(217-374), CASP8(385-479)
PMID: 15254227
Follows, from another pathway: Caspase-8 processing within TLR4 complex (in Ligand-dependent caspase activation)

Step 2. Nuclear translocation of catalytic domain of Mst3
Inputs: STK24(1-325) [cytosol]
Outputs: STK24(1-325) [nucleoplasm]
PMID: 12107159
Follows, from another pathway: Caspase-mediated cleavage of MST3 (in Apoptotic cleavage of cellular proteins)

Step 3. Mitochondrial recruitment of Drp1
Inputs: DNM1L [cytosol]
Outputs: DNM1L [mitochondrial outer membrane]
PMID: 12668660

Genes (sub-pathways included) (43): A0A8V0YP06, ACIN1, ADD1, APC, BIRC2, BMX, CASP3, CASP6, CASP7, CASP8, CDH1, CLSPN, CTNNB1, DFFA, DFFB, DNM1L, DSG2, DSG4, DSP, FNTA, GSN, H1-0, H1-01, H1-010, HMGB1, HMGB2, KPNA1, KPNB1, LMNB1, LOC107050955, MAPT, PKP1, PRKCD, PRKCQ, ROCK1, SATB1, SH3GLB2, SPTAN1, STK24, STK26, TJP1, TJP2, VIM